Folate transport and metabolism - Bartonella tribocorum BM1374166
KEGG pathway btx04981
Organism: Bartonella tribocorum BM1374166 (Prokaryotes > Bacteria > Alphaproteobacteria > Bartonella)
Derived from the reference map by orthology, which does not show that the pathway is active here.
Class: Organismal Systems > Digestive system

Genes
* BM1374166_01886: 5-formyltetrahydrofolate cyclo-ligase [K01934; EC 6.3.3.2]
* folA (BM1374166_01491): dihydrofolate reductase FolA [K00287; EC 1.5.1.3]
* glyA (BM1374166_01251): serine hydroxymethyltransferase [K00600; EC 2.1.2.1]
* thyA (BM1374166_01492): thymidylate synthase [K00560; EC 2.1.1.45]
